Nitrate reduction (assimilation) in Pseudomonas vranovensis

Class: Nitrogen metabolism. Proteins placed by automatic annotation (unreviewed entries).

Other members. Genes: BHU25_19715 (A0A423D4E5)
